Organism: Chenopodium quinoa
Source: MapMan bin assignment (MapMan store resource 546)

Genes assigned to this bin (2):
- aur62021462-ra
- aur62010957-ra

MapMan bin: Protein modification > phosphorylation > CMGC protein kinase superfamily > CDK protein kinase families > protein kinase (CDKF/CDK20)
Identifier: 18.4.3.1.6
Parent bin: Protein modification > phosphorylation > CMGC protein kinase superfamily > CDK protein kinase families
